Organism: Triticum dicoccoides
Source: MapMan bin assignment (PLAZA 5.0)

Ornithine (16):
LOC119285307, LOC119286622, LOC119295128, LOC119317366, LOC119317482, LOC119323625, LOC119330269, LOC119356150, LOC119365308, TRIDC1AG010000, TRIDC1BG012850, TRIDC2AG024430, TRIDC2BG028660, TRIDC4BG036640, TRIDC6BG045480, TRIDC7BG021660

Arginine (10):
LOC119268225, LOC119276119, LOC119278151, LOC119301035, LOC119308552, LOC119317574, LOC119341983, TRIDC4AG017310, TRIDC4BG032420, TRIDC6BG048710

Gamma-aminobutyrate (13):
- LOC119286857 (glutamate decarboxylase 1-like)
- LOC119355282 (glutamate decarboxylase 2-like)
- LOC119294861 (glutamate decarboxylase 1-like)
- LOC119364414 (glutamate decarboxylase-like)
- LOC119274401 (glutamate decarboxylase-like)
- LOC119364416 (glutamate decarboxylase 2-like)
- LOC119266676 (glutamate decarboxylase-like)
- TRIDC3BG084120
- TRIDC2AG045860
- LOC119283946 (glutamate decarboxylase 1-like)
- TRIDC5BG075630
- LOC119285051 (glutamate decarboxylase 1-like)
- LOC119291078 (glutamate decarboxylase 1-like)

Proline (8):
LOC119281916, TRIDC5AG054810, LOC119269583, LOC119277593, LOC119311693, TRIDC3BG078060, LOC119346982, TRIDC3AG068860

MapMan bin: Amino acid metabolism > biosynthesis > glutamate family > glutamate-derived amino acids
Identifier: 4.1.1.1
Parent bin: Amino acid metabolism > biosynthesis > glutamate family
Child terms with annotated genes: Amino acid metabolism > biosynthesis > glutamate family > glutamate-derived amino acids > ornithine (16); Amino acid metabolism > biosynthesis > glutamate family > glutamate-derived amino acids > arginine (10); Amino acid metabolism > biosynthesis > glutamate family > glutamate-derived amino acids > gamma-aminobutyrate (GABA) (13); Amino acid metabolism > biosynthesis > glutamate family > glutamate-derived amino acids > proline (8)
